Organism: Fragaria vesca
Source: MapMan bin assignment (PLAZA 5.0)

Component RFC1 (1):
FvH4_3g28250

Component RFC2 (1):
FvH4_5g01730

Component RFC3 (1):
FvH4_2g04970

Component RFC4 (1):
FvH4_2g27570

Component RFC5 (1):
FvH4_2g27410

MapMan bin: Cell cycle organisation > DNA replication > elongation > DNA-tracking platform > PCNA sliding clamp loader complex
Identifier: 13.2.3.4.2
Parent bin: Cell cycle organisation > DNA replication > elongation > DNA-tracking platform
Child terms with annotated genes: Cell cycle organisation > DNA replication > elongation > DNA-tracking platform > PCNA sliding clamp loader complex > component RFC1 (1); Cell cycle organisation > DNA replication > elongation > DNA-tracking platform > PCNA sliding clamp loader complex > component RFC2 (1); Cell cycle organisation > DNA replication > elongation > DNA-tracking platform > PCNA sliding clamp loader complex > component RFC3 (1); Cell cycle organisation > DNA replication > elongation > DNA-tracking platform > PCNA sliding clamp loader complex > component RFC4 (1); Cell cycle organisation > DNA replication > elongation > DNA-tracking platform > PCNA sliding clamp loader complex > component RFC5 (1)
